L-isoleucine biosynthesis in Candidatus Entotheonella factor

Class: Amino-acid biosynthesis. Proteins placed by automatic annotation (unreviewed entries).

Sub-pathway: 2-oxobutanoate from L-threonine
Step 1 of 1: threonine ammonia-lyase (EC 4.3.1.19). Genes: ilvA (ETSY1_16180, W4LMA3)
  L-threonine = 2-oxobutanoate + NH4(+) [RHEA:22108]

Sub-pathway: L-isoleucine from 2-oxobutanoate
Step 1 of 4: acetolactate synthase (EC 2.2.1.6). Genes: ETSY1_05145 (W4LVS8), ETSY1_05135 (W4LVU0)
  2 pyruvate + H(+) = (2S)-2-acetolactate + CO2 [RHEA:25249]
Step 3 of 4: dihydroxy-acid dehydratase (EC 4.2.1.9). Genes: ilvD (ETSY1_37975, W4L7S1)
  (2R,3R)-2,3-dihydroxy-3-methylpentanoate = (S)-3-methyl-2-oxopentanoate + H2O [RHEA:27694]
  (2R)-2,3-dihydroxy-3-methylbutanoate = 3-methyl-2-oxobutanoate + H2O [RHEA:24809]
Step 4 of 4: branched-chain-amino-acid transaminase (EC 2.6.1.42). Genes: ilvE (ETSY1_05660, W4LVG0)
  L-leucine + 2-oxoglutarate = 4-methyl-2-oxopentanoate + L-glutamate [RHEA:18321]
  L-valine + 2-oxoglutarate = 3-methyl-2-oxobutanoate + L-glutamate [RHEA:24813]
  L-isoleucine + 2-oxoglutarate = (S)-3-methyl-2-oxopentanoate + L-glutamate [RHEA:24801]
Step 4 of 4: branched-chain-amino-acid transaminase (EC 2.6.1.42). Genes: ilvE (ETSY1_17775, W4LLU8)
  L-isoleucine + 2-oxoglutarate = (S)-3-methyl-2-oxopentanoate + L-glutamate [RHEA:24801]
  L-leucine + 2-oxoglutarate = 4-methyl-2-oxopentanoate + L-glutamate [RHEA:18321]
  L-valine + 2-oxoglutarate = 3-methyl-2-oxobutanoate + L-glutamate [RHEA:24813]

Not placed at a step:
Other members. Genes: ETSY1_15110 (W4LMV5)
